Phenylalanine, tyrosine and tryptophan biosynthesis - Halopseudomonas aestusnigri
KEGG pathway haes00400
Organism: Halopseudomonas aestusnigri (Prokaryotes > Bacteria > other Gammaproteobacteria > Halopseudomonas)
Derived from the reference map by orthology, which does not show that the pathway is active here.
Class: Metabolism > Amino acid metabolism

Shikimate pathway, phosphoenolpyruvate + erythrose-4P => chorismate (module M00022, complete in this genome)
(1) Phosphoenolpyruvate + D-Erythrose 4-phosphate => 2-Dehydro-3-deoxy-D-arabino-heptonate 7-phosphate. Phosphoenolpyruvate + D-Erythrose 4-phosphate + H2O <=> 2-Dehydro-3-deoxy-D-arabino-heptonate 7-phosphate + Orthophosphate (R01826, EC 2.5.1.54). Catalysed by 3-deoxy-7-phosphoheptulonate synthase: LO767_08455, LO767_10000.
(2) 2-Dehydro-3-deoxy-D-arabino-heptonate 7-phosphate => 3-Dehydroquinate. 2-Dehydro-3-deoxy-D-arabino-heptonate 7-phosphate <=> 3-Dehydroquinate + Orthophosphate (R03083, EC 4.2.3.4). Catalysed by 3-dehydroquinate synthase: aroB (LO767_00780).
(3) 3-Dehydroquinate <=> 3-Dehydroshikimate. 3-Dehydroquinate <=> 3-Dehydroshikimate + H2O (R03084, EC 4.2.1.10). Catalysed by 3-dehydroquinate dehydratase II: aroQ (LO767_11460).
(4) 3-Dehydroshikimate <=> Shikimate. Shikimate + NADP+ <=> 3-Dehydroshikimate + NADPH + H+ (R02413, EC 1.1.1.25). Catalysed by shikimate dehydrogenase: aroE (LO767_16675).
(5) Shikimate => Shikimate 3-phosphate. ATP + Shikimate <=> ADP + Shikimate 3-phosphate (R02412, EC 2.7.1.71). Catalysed by shikimate kinase: aroK (LO767_00775).
(6) Shikimate 3-phosphate <=> 5-O-(1-Carboxyvinyl)-3-phosphoshikimate. Phosphoenolpyruvate + Shikimate 3-phosphate <=> Orthophosphate + 5-O-(1-Carboxyvinyl)-3-phosphoshikimate (R03460, EC 2.5.1.19). Catalysed by cyclohexadieny/prephenate dehydrogenase / 3-phosphoshikimate 1-carboxyvinyltransferase: LO767_09715.
(7) 5-O-(1-Carboxyvinyl)-3-phosphoshikimate => Chorismate. 5-O-(1-Carboxyvinyl)-3-phosphoshikimate <=> Chorismate + Orthophosphate (R01714, EC 4.2.3.5). Catalysed by chorismate synthase: aroC (LO767_06005).

Tryptophan biosynthesis, chorismate => tryptophan (module M00023, complete in this genome)
(1) Chorismate => Anthranilate. Chorismate + Ammonia <=> Anthranilate + Pyruvate + H2O (R00985, EC 4.1.3.27). Catalysed by anthranilate synthase component I: trpE (LO767_01085); anthranilate synthase component II: LO767_01090. Alternatively: Chorismate + L-Glutamine <=> Anthranilate + Pyruvate + L-Glutamate (R00986, EC 4.1.3.27). Catalysed by anthranilate synthase component I: trpE; anthranilate synthase component II: LO767_01090.
(2) Anthranilate <=> N-(5-Phospho-D-ribosyl)anthranilate. N-(5-Phospho-D-ribosyl)anthranilate + Diphosphate <=> Anthranilate + 5-Phospho-alpha-D-ribose 1-diphosphate (R01073, EC 2.4.2.18). Catalysed by anthranilate phosphoribosyltransferase: trpD (LO767_01095).
(3) N-(5-Phospho-D-ribosyl)anthranilate <=> 1-(2-Carboxyphenylamino)-1-deoxy-D-ribulose 5-phosphate (R03509, EC 5.3.1.24). Catalysed by phosphoribosylanthranilate isomerase: LO767_06085.
(4) 1-(2-Carboxyphenylamino)-1-deoxy-D-ribulose 5-phosphate <=> Indoleglycerol phosphate. 1-(2-Carboxyphenylamino)-1-deoxy-D-ribulose 5-phosphate <=> Indoleglycerol phosphate + CO2 + H2O (R03508, EC 4.1.1.48). Catalysed by indole-3-glycerol phosphate synthase: trpC (LO767_01100).
(5) Indoleglycerol phosphate <=> L-Tryptophan. L-Serine + Indoleglycerol phosphate <=> L-Tryptophan + D-Glyceraldehyde 3-phosphate + H2O (R02722, EC 4.2.1.20). Catalysed by tryptophan synthase alpha chain: trpA (LO767_06095), trpA (LO767_16680); tryptophan synthase beta chain: trpB (LO767_06090), trpB (LO767_09220), trpB (LO767_16685).

Phenylalanine biosynthesis, chorismate => phenylpyruvate => phenylalanine (module M00024, complete in this genome)
(1) Chorismate <=> Prephenate (R01715, EC 5.4.99.5). Catalysed by chorismate mutase / prephenate dehydratase: pheA (LO767_09725).
(2) Prephenate => Phenylpyruvate. Prephenate <=> Phenylpyruvate + H2O + CO2 (R01373, EC 4.2.1.51). Catalysed by chorismate mutase / prephenate dehydratase: pheA.
(3) Phenylpyruvate <=> L-Phenylalanine. L-Phenylalanine + 2-Oxoglutarate <=> Phenylpyruvate + L-Glutamate (R00694, EC 2.6.1.1, 2.6.1.57, 2.6.1.9). Catalysed by aspartate aminotransferase: LO767_12215; histidinol-phosphate aminotransferase: hisC (LO767_09720), hisC (LO767_12535); aromatic-amino-acid transaminase: LO767_06375.

Tyrosine biosynthesis, chorismate => arogenate => tyrosine (module M00040, complete in this genome)
(1) Chorismate <=> Prephenate. Reaction R01715 (pheA), as in step 1 of module M00024.
(2) Prephenate => L-Arogenate. Oxaloacetate + L-Arogenate <=> L-Aspartate + Prephenate (R01731, EC 2.6.1.57). Catalysed by aromatic-amino-acid transaminase: LO767_06375.
(3) L-Arogenate => L-Tyrosine. L-Arogenate + NAD+ <=> L-Tyrosine + CO2 + NADH + H+ (R00732, EC 1.3.1.43). Catalysed by cyclohexadieny/prephenate dehydrogenase / 3-phosphoshikimate 1-carboxyvinyltransferase: LO767_09715.

Tyrosine biosynthesis, chorismate => HPP => tyrosine (module M00025, partly present)
(1) Chorismate <=> Prephenate. Reaction R01715 (pheA), as in step 1 of module M00024.
(2) Prephenate <=> 3-(4-Hydroxyphenyl)pyruvate. Prephenate + NAD+ <=> 3-(4-Hydroxyphenyl)pyruvate + CO2 + NADH + H+ (R01728, EC 1.3.1.12). Catalysed by cyclohexadieny/prephenate dehydrogenase / 3-phosphoshikimate 1-carboxyvinyltransferase: LO767_09715.
(3) 3-(4-Hydroxyphenyl)pyruvate <=> L-Tyrosine. L-Tyrosine + 2-Oxoglutarate <=> 3-(4-Hydroxyphenyl)pyruvate + L-Glutamate (R00734, EC 2.6.1.1, 2.6.1.57, 2.6.1.9). Catalysed by aspartate aminotransferase: LO767_12215; histidinol-phosphate aminotransferase: hisC; aromatic-amino-acid transaminase: LO767_06375.

Further reactions
L-Arogenate => L-Phenylalanine. L-Arogenate <=> L-Phenylalanine + H2O + CO2 (R00691, EC 4.2.1.51). Catalysed by chorismate mutase / prephenate dehydratase: pheA.
Indoleglycerol phosphate <=> Indole. Indoleglycerol phosphate <=> Indole + D-Glyceraldehyde 3-phosphate (R02340, EC 4.2.1.20). Catalysed by tryptophan synthase alpha chain: trpA; tryptophan synthase beta chain: trpB.
Indole => L-Tryptophan. L-Serine + Indole <=> L-Tryptophan + H2O (R00674, EC 4.2.1.20). Catalysed by tryptophan synthase alpha chain: trpA; tryptophan synthase beta chain: trpB.

Modules complete in this genome
Shikimate pathway, phosphoenolpyruvate + erythrose-4P => chorismate (M00022)
Tryptophan biosynthesis, chorismate => tryptophan (M00023)
Phenylalanine biosynthesis, chorismate => phenylpyruvate => phenylalanine (M00024)
Tyrosine biosynthesis, chorismate => arogenate => tyrosine (M00040)
